EMBL GEMs Chitinophaga jiangningensis DSM 27406: Alternate Carbon Metabolism
Organism: Chitinophaga jiangningensis DSM 27406
92 reactions and 90 genes.
The model file names no subsystems; reactions are grouped by the subsystem or pathway that their identifiers have in BiGG, VMH, KEGG or MetaCyc, so a group may be only a fragment of its pathway.

reaction | equation | compartment | EC | gene rule | PMID
12PPDt: S-Propane-1,2-diol facilitated transport | (S)-Propane-1,2-diol [extracellular space] <=> (S)-Propane-1,2-diol [cytosol] | several | - | - | -
LCARS: Lacaldehyde reductase (S-propane-1,2-diol forming) | H+ + L-Lactaldehyde + NADH <=> (S)-Propane-1,2-diol + NAD+ | cytosol | 1.1.1.77 | WP_073082698.1 or WP_073082746.1 | -
2DGLCNRx: 2-dehydro-D-gluconate reductase (NADH) | H+ + NADH + 2-Dehydro-D-gluconate => D-Gluconate + NAD+ | cytosol | - | WP_073079600.1 | -
5DGLCNR: 5-dehydro-D-gluconate reductase | 5-Dehydro-D-gluconate + H+ + NADPH <=> D-Gluconate + NADP+ | cytosol | 1.1.1.69 | WP_073080543.1 | -
GNK: Gluconokinase | ATP + D-Gluconate => 6-Phospho-D-gluconate + ADP + H+ | cytosol | 2.7.1.12 | WP_083550374.1 | -
2DGLCNRy: 2-dehydro-D-gluconate reductase (NADPH) | H+ + NADPH + 2-Dehydro-D-gluconate => D-Gluconate + NADP+ | cytosol | 1.1.1.215 | WP_073079600.1 | -
A5PISO: Arabinose-5-phosphate isomerase | D-Ribulose 5-phosphate <=> D-Arabinose 5-phosphate | cytosol | 5.3.1.13 | WP_073082639.1 | -
ACM6PH: N-acetylmuramate 6-phosphate hydrolase | N-acetylmuramate 6-phosphate + H2O => N-Acetyl-D-glucosamine 6-phosphate + D-Lactate | cytosol | 4.2.1.126 | WP_073083786.1 | -
AGDC: N-acetylglucosamine-6-phosphate deacetylase | N-Acetyl-D-glucosamine 6-phosphate + H2O => Acetate + D-Glucosamine 6-phosphate | cytosol | 3.5.1.25 | WP_073084378.1 or WP_073085633.1 | -
G6PDA: Glucosamine-6-phosphate deaminase | D-Glucosamine 6-phosphate + H2O => D-Fructose 6-phosphate + Ammonium | cytosol | 3.5.99.6 | WP_073077092.1 | -
MAN6PI: Mannose-6-phosphate isomerase | D-Mannose 6-phosphate <=> D-Fructose 6-phosphate | cytosol | 5.3.1.8 | WP_073079866.1 or WP_073080341.1 or WP_073082842.1 | -
ACNML: N-Acetylneuraminate lyase | N-Acetylneuraminate => N-Acetyl-D-mannosamine + Pyruvate | cytosol | 4.1.3.3 | WP_073079885.1 | -
MCITL2: Methylisocitrate lyase | Methylisocitrate <=> Pyruvate + Succinate | cytosol | 4.1.3.30 | WP_073082825.1 | -
PPCSCT: Propanoyl-CoA: succinate CoA-transferase | Propanoyl-CoA + Succinate => Propionate (n-C3:0) + Succinyl-CoA | cytosol | 2.8.3.1 | WP_073086299.1 | -
ACCOAL: Acetate-CoA ligase (ADP-forming) | ATP + CoA + Propionate (n-C3:0) => ADP + Phosphate + Propanoyl-CoA | cytosol | 6.2.1.13 | WP_073084505.1 | -
MCITS: 2-methylcitrate synthase | H2O + Oxaloacetate + Propanoyl-CoA => 2-Methylcitrate + CoA + H+ | cytosol | 2.3.3.5 | - | -
MCITD: 2-methylcitrate dehydratase | 2-Methylcitrate => Cis-2-Methylaconitate + H2O | cytosol | 4.2.1.79 | WP_073078855.1 | -
MICITDr: 2-methylisocitrate dehydratase | Cis-2-Methylaconitate + H2O <=> Methylisocitrate | cytosol | 4.2.1.99 | WP_073079500.1 | -
MMM: Methylmalonyl-CoA mutase | Succinyl-CoA => (S)-Methylmalonyl-CoA | cytosol | - | WP_073084308.1 | -
MMCD: Methylmalonyl-CoA decarboxylase | H+ + (S)-Methylmalonyl-CoA => CO2 + Propanoyl-CoA | cytosol | 4.1.1.9 | - | -
MME: Methylmalonyl-CoA epimerase | (R)-Methylmalonyl-CoA <=> (S)-Methylmalonyl-CoA | cytosol | 5.1.99.1 | WP_073079945.1 or WP_073081427.1 | -
MMM2: Methylmalonyl-CoA mutase | Succinyl-CoA => (R)-Methylmalonyl-CoA | cytosol | 5.4.99.2 | WP_073084308.1 or (WP_073079186.1 and WP_073081460.1) | -
ALTRH: Altronate hydrolase | D-Altronate => 2-Dehydro-3-deoxy-D-gluconate + H2O | cytosol | 4.2.1.7 | WP_073077418.1 or WP_073087732.1 | -
DDGLK: 2-dehydro-3-deoxygluconokinase | 2-Dehydro-3-deoxy-D-gluconate + ATP => 2-Dehydro-3-deoxy-D-gluconate 6-phosphate + ADP + H+ | cytosol | 2.7.1.45 | WP_073077426.1 | -
ARABDI: L-fucose isomerase | D Arabinose <=> D-Ribulose | cytosol | 5.3.1.3 | WP_073083664.1 | -
ARAI: L-arabinose isomerase | L-Arabinose <=> L-Ribulose | cytosol | 5.3.1.4 | WP_073079385.1 | -
RBK_L1: L-ribulokinase (L-ribulose) | ATP + L-Ribulose => ADP + H+ + L-Ribulose 5-phosphate | cytosol | 2.7.1.16 | WP_073079388.1 | -
RBP4E: L-ribulose-phosphate 4-epimerase | L-Ribulose 5-phosphate <=> D-Xylulose 5-phosphate | cytosol | 5.1.3.4 | WP_073079387.1 | -
CDGUNPD: 3,5-cyclic-nucleotide phosphodiesterase | H2O + Cyclic diguanosine monophosphate => H+ + 5-Phosphoguanylyl(3->5)guanosine | cytosol | - | WP_073081250.1 or WP_073082862.1 or WP_073083894.1 | -
DHEDAA: 2,4-dihydroxyhept-2-ene-1,7-dioic acid aldolase | 2,4-Dihydroxyhept-2-enedioate => Pyruvate + Succinic semialdehyde | cytosol | 4.1.2.52 | - | -
FORCT: Formyl-CoA Transferase | Formyl-CoA + Oxalate <=> Formate + Oxalyl-CoA | cytosol | 2.8.3.16 | WP_073079945.1 | -
GAL1PPpp: D-galactose 1-phosphatase | Alpha-D-Galactose 1-phosphate + H2O => D-Galactose + Phosphate | periplasm | 3.1.3.94 | WP_073087049.1 | -
GALCTLO: L-galactonate oxidoreductase | L-Galactonate + NAD+ => H+ + NADH + D-Tagaturonate | cytosol | 1.1.1. | WP_073087795.1 | -
GUI2: Glucuronate isomerase (D-galacturonate) | D-Galacturonate <=> D-Tagaturonate | cytosol | 5.3.1.12 | WP_073087731.1 | -
TAGURr: Tagaturonate reductase | D-Altronate + NAD+ <=> H+ + NADH + D-Tagaturonate | cytosol | 1.1.1.58 | WP_073077430.1 | -
GALS3: A-galactosidase (melibiose) | H2O + Melibiose => D-Galactose + D-Glucose | cytosol | 3.2.1.22 | WP_073082627.1 or WP_073086226.1 | -
GALKr: Galactokinase | ATP + D-Galactose <=> ADP + Alpha-D-Galactose 1-phosphate + H+ | cytosol | 2.7.1.6 | WP_073077077.1 | -
XYLI2: Xylose isomerase | D-Glucose <=> D-Fructose | cytosol | 5.3.1.5 | WP_073083718.1 | -
HEX7: Hexokinase (D-fructose:ATP) | ATP + D-Fructose => ADP + D-Fructose 6-phosphate + H+ | cytosol | 2.7.1.4 | WP_073083487.1 or WP_073086949.1 | -
GLYK: Glycerol kinase | ATP + Glycerol => ADP + Glycerol 3-phosphate + H+ | cytosol | 2.7.1.30 | WP_073083357.1 or WP_073085572.1 | -
G3PD2: Glycerol-3-phosphate dehydrogenase (NADP) | Glycerol 3-phosphate + NADP+ <=> Dihydroxyacetone phosphate + H+ + NADPH | cytosol | 1.1.1.94 | WP_073084438.1 | -
ALKP: Alkaline phosphatase | Dihydroxyacetone phosphate + H2O => Dihydroxyacetone + Phosphate | cytosol | 3.1.3.2 | WP_073080516.1 | -
RMPA: Rhamnulose-1-phosphate aldolase | L-Rhamnulose 1-phosphate <=> Dihydroxyacetone phosphate + L-Lactaldehyde | cytosol | 4.1.2.19 | - | -
TGBPA: Tagatose-bisphosphate aldolase | D-Tagatose 1,6-biphosphate <=> Dihydroxyacetone phosphate + Glyceraldehyde 3-phosphate | cytosol | 4.1.2.40 | - | -
GUI1: Glucuronate isomerase (D-glucuronate) | D-Glucuronate <=> D-Fructuronate | cytosol | 5.3.1.12 | WP_073087731.1 | -
MANAO: Mannonate oxidoreductase | D-Mannonate + NAD+ <=> D-Fructuronate + H+ + NADH | cytosol | 1.1.1.57 | - | -
HPYRI: Hydroxypyruvate isomerase | Hydroxypyruvate <=> 2-Hydroxy-3-oxopropanoate | cytosol | 5.3.1.22 | WP_073084691.1 | -
HPYRRx: Hydroxypyruvate reductase (NADH) | H+ + Hydroxypyruvate + NADH => (R)-Glycerate + NAD+ | cytosol | 1.1.1.81 | WP_073079600.1 or WP_073081450.1 or WP_073083268.1 or WP_073084033.1 | -
HPYRRy: Hydroxypyruvate reductase (NADPH) | H+ + Hydroxypyruvate + NADPH => (R)-Glycerate + NADP+ | cytosol | 1.1.1.81 | WP_073079600.1 | -
IDOND: L-idonate 5-dehydrogenase | 5-Dehydro-D-gluconate + H+ + NADH <=> L-Idonate + NAD+ | cytosol | 1.1.1.366 | WP_073079702.1 | -
IDOND2: L-indonate 5-dehydrogenase (NADP) | 5-Dehydro-D-gluconate + H+ + NADPH => L-Idonate + NADP+ | cytosol | 1.1.1.264 | WP_073079702.1 | -
INOSR: Ketoinositol reductase | Myo-Inositol + NADP+ <=> H+ + NADPH + 2-Inosose | cytosol | - | WP_073080661.1 or WP_073087122.1 | -
LACZ: B-galactosidase | H2O + Lactose => D-Galactose + D-Glucose | cytosol | 3.2.1.23 | WP_073078248.1 or WP_073079959.1 or WP_073083820.1 or WP_073085207.1 or WP_083550558.1 | -
LACZpp: B-galactosidase | H2O + Lactose => D-Galactose + D-Glucose | periplasm | 3.2.1.23 | WP_073078248.1 | -
LYXI: Lyxose isomerase | L-Lyxose => L-Xylulose | cytosol | 5.3.1.- | - | -
XYLK2: L-xylulokinase | ATP + L-Xylulose => ADP + H+ + L-Xylulose 5-phosphate | cytosol | 2.7.1.53 | WP_073079388.1 | -
X5PL3E: L-xylulose 5-phosphate 3-epimerase | L-Xylulose 5-phosphate => L-Ribulose 5-phosphate | cytosol | 5.1.3.22 | WP_073079387.1 | -
MNNH: D-mannonate hydrolyase | D-Mannonate => 2-Dehydro-3-deoxy-D-gluconate + H2O | cytosol | 4.2.1.8 | WP_073083822.1 | -
PACCOAL: Phenylacetate-CoA ligase | ATP + CoA + Phenylacetic acid => AMP + Phenylacetyl-CoA + Diphosphate | cytosol | 6.2.1.30 | - | -
PACCOAE: Ring 1,2-phenylacetyl-CoA epoxidase (NADPH) | H+ + NADPH + O2 + Phenylacetyl-CoA => H2O + NADP+ + Ring 1,2-epoxyphenylacetyl-CoA | cytosol | - | - | -
REPHACCOAI: Ring 1,2-epoxyphenylacetyl-CoA isomerase (oxepin-CoA forming) | Ring 1,2-epoxyphenylacetyl-CoA <=> 2-oxepin-2(3H)-ylideneacetyl-CoA | cytosol | - | WP_073082208.1 | -
OXCOAHDH: Oxepin-CoA hydrolase/ 3-oxo-5,6-dehydrosuberyl-CoA semialdehyde dehydrogenase (NADP+) | 2-oxepin-2(3H)-ylideneacetyl-CoA + 2 H2O + NADP+ => 3-oxo-5,6-dehydrosuberyl-CoA + 2 H+ + NADPH | cytosol | - | WP_073079942.1 | -
OXDHCOAT: 3-oxo-5,6-dehydrosuberyl-CoA thiolase | 3-oxo-5,6-dehydrosuberyl-CoA + CoA => 2,3-dehydroadipyl-CoA + Acetyl-CoA | cytosol | 2.3.1.223 | WP_073082208.1 and WP_073084085.1 | -
DHACOAH: 2,3-dehydroadipyl-CoA hydratase | 2,3-dehydroadipyl-CoA + H2O <=> (3S)-3-Hydroxyadipyl-CoA | cytosol | 4.2.1.17 | WP_073077976.1 | -
HADPCOADH3: 3-hydroxyadipyl-CoA dehydrogenase (NAD+) | (3S)-3-Hydroxyadipyl-CoA + NAD+ <=> H+ + NADH + 3-Oxoadipyl-CoA | cytosol | 1.1.1.35 | WP_073082491.1 | -
PFK_2: Phosphofructokinase | ATP + D-Tagatose 6-phosphate => ADP + H+ + D-Tagatose 1,6-biphosphate | cytosol | 2.7.1.56 | WP_073080751.1 or WP_073081194.1 | -
PGLYCP: Phosphoglycolate phosphatase | 2-Phosphoglycolate + H2O => Glycolate + Phosphate | cytosol | 3.1.3.18 | WP_073077203.1 or WP_073079701.1 | -
PGMT: Phosphoglucomutase | D-Glucose 1-phosphate <=> D-Glucose 6-phosphate | cytosol | 5.4.2.5 | WP_073080518.1 or WP_073081943.1 | -
PMANM: Phosphomannomutase | D-Mannose 1-phosphate <=> D-Mannose 6-phosphate | cytosol | 5.4.2.8 | WP_073081366.1 or WP_073083565.1 | -
MN6PP: Mannose 6-phosphate phosphatase | H2O + D-Mannose 6-phosphate => D-Mannose + Phosphate | cytosol | - | WP_073085147.1 | -
HEX4: Hexokinase (D-mannose:ATP) | ATP + D-Mannose => ADP + H+ + D-Mannose 6-phosphate | cytosol | 2.7.1.7 | - | -
PPM2: Phosphopentomutase 2 (deoxyribose) | 2-Deoxy-D-ribose 1-phosphate <=> 2-Deoxy-D-ribose 5-phosphate | cytosol | 5.4.2.7 | - | -
DRPA: Deoxyribose-phosphate aldolase | 2-Deoxy-D-ribose 5-phosphate => Acetaldehyde + Glyceraldehyde 3-phosphate | cytosol | 4.1.2.4 | WP_073078205.1 | -
ALDD2x: Aldehyde dehydrogenase (acetaldehyde, NAD) | Acetaldehyde + H2O + NAD+ => Acetate + 2 H+ + NADH | cytosol | 1.2.1.5 | WP_073078570.1 or WP_073082746.1 or WP_073087716.1 | -
RBK: Ribokinase | ATP + D-Ribose => ADP + H+ + Alpha-D-Ribose 5-phosphate | cytosol | 2.7.1.15 | - | -
RMI: L-rhamnose isomerase | L-Rhamnose <=> L-Rhamnulose | cytosol | 5.3.1.14 | WP_073079379.1 | -
RMK: Rhamnulokinase | ATP + L-Rhamnulose => ADP + H+ + L-Rhamnulose 1-phosphate | cytosol | 2.7.1.5 | WP_073079381.1 | -
SUCR: Sucrose hydrolyzing enzyme | H2O + Sucrose => D-Fructose + D-Glucose | cytosol | 3.2.1.48 | WP_073084236.1 | -
TAG1PK: D Tagatose 1 phosphate kinase | ATP + D-Tagatose-1-phosphate => ADP + H+ + D-Tagatose 1,6-biphosphate | cytosol | - | WP_073080751.1 | -
TREH: Alpha,alpha-trehalase | H2O + Trehalose => 2 D-Glucose | cytosol | 3.2.1.28 | WP_083550555.1 | -
UDPG4E: UDPglucose 4-epimerase | UDPglucose <=> UDPgalactose | cytosol | 5.1.3.2 | WP_073076877.1 or WP_073078270.1 or WP_073082488.1 or WP_073087014.1 or WP_083550898.1 | -
XYLI1: Xylose isomerase | D-Xylose <=> D-Xylulose | cytosol | 5.3.1.5 | WP_073083718.1 | -
XYLK: Xylulokinase | ATP + D-Xylulose => ADP + H+ + D-Xylulose 5-phosphate | cytosol | 2.7.1.17 | WP_073079388.1 or WP_073083716.1 | -
AMALT1: Amylomaltase (maltotriose) | Maltose + Maltotriose => D-Glucose + Maltotetraose | cytosol | 2.4.1.25 | WP_073081237.1 | -
AMALT2: Amylomaltase (maltotetraose) | Maltose + Maltotetraose => D-Glucose + Maltopentaose | cytosol | 2.4.1.25 | WP_073081237.1 | -
AMALT3: Amylomaltase (maltopentaose) | Maltose + Maltopentaose => D-Glucose + Maltohexaose | cytosol | 2.4.1.25 | WP_073081237.1 | -
AMALT4: Amylomaltase (maltohexaose) | Maltose + Maltohexaose => D-Glucose + Maltoheptaose | cytosol | 2.4.1.25 | WP_073081237.1 | -
MLTG5: Maltodextrin glucosidase (maltoheptaose) | H2O + Maltoheptaose => D-Glucose + Maltohexaose | cytosol | 3.2.1.20 | WP_073086226.1 | -
MLTG4: Maltodextrin glucosidase (maltohexaose) | H2O + Maltohexaose => D-Glucose + Maltopentaose | cytosol | 3.2.1.20 | WP_073086226.1 | -
MLTG3: Maltodextrin glucosidase (maltopentaose) | H2O + Maltopentaose => D-Glucose + Maltotetraose | cytosol | 3.2.1.74 | WP_073086226.1 | -
MLTG2: Maltodextrin glucosidase (maltotetraose) | H2O + Maltotetraose => D-Glucose + Maltotriose | cytosol | - | WP_073079632.1 or WP_073086226.1 | -
MLTG1: Maltodextrin glucosidase (maltotriose) | H2O + Maltotriose => D-Glucose + Maltose | cytosol | 3.2.1.20 | WP_073079632.1 or WP_073086226.1 | -